# Nicotinate and nicotinamide metabolism - Pectobacterium aroidearum
KEGG pathway pari00760
Organism: Pectobacterium aroidearum (Prokaryotes > Bacteria > Enterobacteria > Pectobacterium)
Genes are placed on KEGG's reference pathway by orthology. The organism may not use every step.
Class: Metabolism > Metabolism of cofactors and vitamins

NAD biosynthesis, aspartate => quinolinate => NAD (module M00115, complete in this genome):
(1) L-Aspartate => Iminoaspartate. L-Aspartate + Oxygen <=> Iminoaspartate + Hydrogen peroxide (R00481, EC 1.4.3.16). Catalysed by L-aspartate oxidase: nadB (I2D83_06275).
(2) Iminoaspartate => Quinolinate. Quinolinate + 2 H2O + Orthophosphate <=> Iminoaspartate + Glycerone phosphate (R04292, EC 2.5.1.72). Catalysed by quinolinate synthase: nadA (I2D83_15705).
(3) Quinolinate => Nicotinate D-ribonucleotide. Nicotinate D-ribonucleotide + Diphosphate + CO2 <=> Quinolinate + 5-Phospho-alpha-D-ribose 1-diphosphate (R03348, EC 2.4.2.19). Catalysed by nicotinate-nucleotide pyrophosphorylase (carboxylating): nadC (I2D83_03945).
(4) Nicotinate D-ribonucleotide <=> Deamino-NAD+. ATP + Nicotinate D-ribonucleotide <=> Diphosphate + Deamino-NAD+ (R03005, EC 2.7.7.1, 2.7.7.18). Catalysed by nicotinate-nucleotide adenylyltransferase: nadD (I2D83_16125); HTH-type transcriptional regulator, transcriptional repressor of NAD biosynthesis genes: nadR (I2D83_19505).
(5) Deamino-NAD+ => NAD+. ATP + Deamino-NAD+ + Ammonia <=> AMP + Diphosphate + NAD+ (R00189, EC 6.3.1.5). Catalysed by NAD+ synthase: nadE (I2D83_10330).

Further reactions:
  Succinate semialdehyde => Succinate. Succinate semialdehyde + NAD+ + H2O <=> Succinate + NADH + H+ (R00713, EC 1.2.1.16). Catalysed by succinate-semialdehyde dehydrogenase / glutarate-semialdehyde dehydrogenase: I2D83_11930, I2D83_20535.
  Succinate semialdehyde => Succinate. Succinate semialdehyde + NADP+ + H2O <=> Succinate + NADPH + H+ (R00714, EC 1.2.1.16, 1.2.1.79). Catalysed by succinate-semialdehyde dehydrogenase / glutarate-semialdehyde dehydrogenase: I2D83_11930, I2D83_20535.
  Nicotinate D-ribonucleotide <=> Nicotinate. Nicotinate D-ribonucleotide + Diphosphate + ADP + Orthophosphate <=> Nicotinate + 5-Phospho-alpha-D-ribose 1-diphosphate + ATP + H2O + H+ (R01724, EC 6.3.4.21). Catalysed by nicotinate phosphoribosyltransferase: pncB (I2D83_09780).
  Nicotinate D-ribonucleotide => Nicotinate D-ribonucleoside. Nicotinate D-ribonucleotide + H2O <=> Nicotinate D-ribonucleoside + Orthophosphate (R03346, EC 3.1.3.5). Catalysed by 5'-nucleotidase / UDP-sugar diphosphatase: I2D83_16550.
  Nicotinate D-ribonucleoside <=> Nicotinate. Nicotinate D-ribonucleoside + Orthophosphate <=> Nicotinate + alpha-D-Ribose 1-phosphate + H+ (R02295, EC 2.4.2.1). Catalysed by purine-nucleoside phosphorylase: deoD (I2D83_18640).
  Deamino-NAD+ => Nicotinate D-ribonucleotide. Deamino-NAD+ + H2O <=> AMP + Nicotinate D-ribonucleotide (R03004, EC 3.6.1.22, 3.6.1.9). Catalysed by NAD+ diphosphatase: nudC (I2D83_20770); nucleoside triphosphate diphosphatase: mazG (I2D83_04895).
  Nicotinamide => Nicotinate. Nicotinamide + H2O <=> Nicotinate + Ammonia (R01268, EC 3.5.1.19). Catalysed by nicotinamidase/pyrazinamidase: pncA (I2D83_10680).
  NAD+ => Nicotinamide D-ribonucleotide. NAD+ + H2O <=> AMP + Nicotinamide D-ribonucleotide (R00103, EC 3.6.1.22, 3.6.1.9). Catalysed by NAD+ diphosphatase: nudC; nucleoside triphosphate diphosphatase: mazG.
  Nicotinamide D-ribonucleotide <=> NAD+. ATP + Nicotinamide D-ribonucleotide <=> Diphosphate + NAD+ (R00137, EC 2.7.7.1, 2.7.7.18). Catalysed by nicotinate-nucleotide adenylyltransferase: nadD; HTH-type transcriptional regulator, transcriptional repressor of NAD biosynthesis genes: nadR.
  NAD+ => NADP+. ATP + NAD+ <=> ADP + NADP+ (R00104, EC 2.7.1.23). Catalysed by NAD+ kinase: nadK (I2D83_18105).
  NAD+ <=> NADP+. NADPH + NAD+ <=> NADP+ + NADH (R00112, EC 1.6.1.1). Catalysed by NAD(P) transhydrogenase: sthA (I2D83_00995).
  NAD+ => Nicotinamide. NAD+ + Histone N6-acetyl-L-lysine + H2O <=> Nicotinamide + Histone-L-lysine + O-Acetyl-ADP-ribose + H+ (R10633, EC 2.3.1.286). Catalysed by NAD-dependent protein deacetylase/lipoamidase: cobB (I2D83_13205).
  NAD+ => Nicotinamide. NAD+ + Protein N6-acetyl-L-lysine + H2O <=> Nicotinamide + Protein lysine + O-Acetyl-ADP-ribose + H+ (R10634, EC 2.3.1.286). Catalysed by NAD-dependent protein deacetylase/lipoamidase: cobB.
  NAD+ <=> NADP+. NADPH + NAD+ + H+ <=> NADP+ + NADH + H+ (R13176, EC 7.1.1.1). Catalysed by proton-translocating NAD(P)+ transhydrogenase subunit alpha: pntA (I2D83_11335); proton-translocating NAD(P)+ transhydrogenase subunit beta: pntB (I2D83_11330).
  Nicotinamide D-ribonucleotide => Nicotinate D-ribonucleotide. Nicotinamide D-ribonucleotide + H2O <=> Nicotinate D-ribonucleotide + Ammonia (R02322, EC 3.5.1.42). Catalysed by nicotinamide-nucleotide amidase: pncC (I2D83_05740).
  Nicotinamide D-ribonucleotide => Nicotinamide-beta-riboside. Nicotinamide D-ribonucleotide + H2O <=> Nicotinamide-beta-riboside + Orthophosphate (R02323, EC 3.1.3.5). Catalysed by 5'-nucleotidase / UDP-sugar diphosphatase: I2D83_16550.
  Nicotinamide-beta-riboside <=> Nicotinamide. Nicotinamide-beta-riboside + Orthophosphate <=> Nicotinamide + alpha-D-Ribose 1-phosphate (R02294, EC 2.4.2.1). Catalysed by purine-nucleoside phosphorylase: deoD.
  Nicotinamide-beta-riboside => Nicotinamide D-ribonucleotide. ATP + Nicotinamide-beta-riboside <=> ADP + Nicotinamide D-ribonucleotide (R02324, EC 2.7.1.22). Catalysed by HTH-type transcriptional regulator, transcriptional repressor of NAD biosynthesis genes: nadR.

Modules complete in this genome:
  NAD biosynthesis, aspartate => quinolinate => NAD (M00115)
